Sulfur metabolism - Arcobacter aquimarinus
KEGG pathway aaqi00920
Organism: Arcobacter aquimarinus (Prokaryotes > Bacteria > Campylobacterota > Arcobacter)
Projected from a reference pathway through KEGG orthologs, so not all of it need apply to this organism.
Class: Metabolism > Energy metabolism

[Cysteine biosynthesis, serine => cysteine (module M00021, complete in this genome)]
1. L-Serine => O-Acetyl-L-serine. L-Serine + Acetyl-CoA <=> O-Acetyl-L-serine + CoA (R00586, EC 2.3.1.30). Catalysed by serine O-acetyltransferase: cysE (AAQM_1059).
2. O-Acetyl-L-serine + Hydrogen sulfide => L-Cysteine. O-Acetyl-L-serine + Hydrogen sulfide <=> L-Cysteine + Acetate (R00897, EC 2.5.1.47). Catalysed by cysteine synthase: cysK (AAQM_2501).

[Assimilatory sulfate reduction, sulfate => H2S (module M00176, partly present)]
1. Sulfate <=> Adenylyl sulfate. ATP + Sulfate <=> Diphosphate + Adenylyl sulfate (R00529, EC 2.7.7.4). Catalysed by sulfate adenylyltransferase subunit 1: cysN (AAQM_2505); sulfate adenylyltransferase subunit 2: cysD (AAQM_2504).
2. Adenylyl sulfate => 3'-Phosphoadenylyl sulfate. Reaction R00509. No gene is listed for this step.
3. 3'-Phosphoadenylyl sulfate => Sulfite. Thioredoxin + 3'-Phosphoadenylyl sulfate <=> Thioredoxin disulfide + Sulfite + Adenosine 3',5'-bisphosphate (R02021, EC 1.8.4.8). Catalysed by phosphoadenosine phosphosulfate reductase: cysH (AAQM_2503).
4. Sulfite <=> Hydrogen sulfide. Hydrogen sulfide + 6 Oxidized ferredoxin + 3 H2O <=> Sulfite + 6 Reduced ferredoxin + 6 H+ (R00859, EC 1.8.7.1). Catalysed by sulfite reductase (ferredoxin): nirA (AAQM_2189), cysI (AAQM_2506).

[Further reactions]
Thiosulfate => Tetrathionate. 2 Thiosulfate + 2 Ferricytochrome c <=> Tetrathionate + 2 Ferrocytochrome c (R00029, EC 1.8.2.2). Catalysed by thiosulfate dehydrogenase: AAQM_0931.
Thiosulfate => Sulfate. Thiosulfate + 5 H2O + 8 Ferricytochrome c <=> 2 Sulfate + 8 Ferrocytochrome c + 10 H+ (R10151). Catalysed by L-cysteine S-thiosulfotransferase: soxA (AAQM_0617); L-cysteine S-thiosulfotransferase: soxX (AAQM_0614); S-sulfosulfanyl-L-cysteine sulfohydrolase: soxB (AAQM_0619); sulfane dehydrogenase subunit SoxC: soxC (AAQM_0612); sulfur-oxidizing protein SoxY: soxY (AAQM_0615); sulfur-oxidizing protein SoxZ: soxZ (AAQM_0616); S-disulfanyl-L-cysteine oxidoreductase SoxD: soxD (AAQM_0613).
Hydrogen sulfide => Sulfur. Hydrogen sulfide + 2 Ferricytochrome c <=> Sulfur + 2 Ferrocytochrome c + 2 H+ (R09499, EC 1.8.2.3). Catalysed by sulfide dehydrogenase [flavocytochrome c] flavoprotein chain: AAQM_1701; cytochrome subunit of sulfide dehydrogenase: AAQM_1700.
3'-Phosphoadenylyl sulfate => Adenylyl sulfate. 3'-Phosphoadenylyl sulfate + H2O <=> Adenylyl sulfate + Orthophosphate (R00508, EC 3.1.3.7). Catalysed by bifunctional oligoribonuclease and PAP phosphatase NrnA: nrnA (AAQM_2243).
O-Succinyl-L-homoserine + Hydrogen sulfide => Succinate + L-Homocysteine. O-Succinyl-L-homoserine + Hydrogen sulfide <=> L-Homocysteine + Succinate (R01288, EC 2.5.1.48). Catalysed by cystathionine gamma-synthase: AAQM_1891.
Hydrogen sulfide => Polysulfide. n Hydrogen sulfide + n Quinone <=> Polysulfide + n Hydroquinone (R10152, EC 1.8.5.4). Catalysed by sulfide:quinone oxidoreductase: AAQM_0176.
L-Homoserine => O-Succinyl-L-homoserine. Succinyl-CoA + L-Homoserine <=> CoA + O-Succinyl-L-homoserine (R01777, EC 2.3.1.46). Catalysed by homoserine O-acetyltransferase/O-succinyltransferase: metX (AAQM_1103).

[Other genes on the map]
cysA (AAQM_2516): sulfate ABC transporter CysATW, ATP-binding protein CysA [K02045; EC 7.3.2.3]
cysT (AAQM_2518): sulfate ABC transporter CysATW, permease protein CysT [K02046]
cysW (AAQM_2517): sulfate ABC transporter CysATW, permease protein CysW [K02047]
sbp (AAQM_2520): sulfate ABC transporter, sulfate binding protein [K23163]

[Modules complete in this genome]
Cysteine biosynthesis, serine => cysteine (M00021)
Sulfur oxidation, SOX system, thiosulfate => sulfate (M00595)
Sulfide oxidation, sulfide => sulfur (M00985)
